Organism: Panicum hallii
Source: MapMan bin assignment (PLAZA 5.0)

Genes assigned to this bin (3):
- Pahal.1G265800
- Pahal.8G129500
- Pahal.9G503000

MapMan bin: Multi-process regulation > phosphatidylinositol and inositol phosphate system > degradation > SAC phosphoinositide phosphatase activities > SAC-group-II  phosphoinositide 3-/4-phosphatase
Identifier: 27.5.2.7.2
Parent bin: Multi-process regulation > phosphatidylinositol and inositol phosphate system > degradation > SAC phosphoinositide phosphatase activities
